One subsystem of Zymoseptoria_brevis_gca_000966595.ASM96659v1-M-810.5470989025537 (icakin/zt-temperature-prothioconazole), a genome-scale metabolic model of Zymoseptoria brevis: 27 reactions and 20 genes.
The model file names no subsystems; reactions are grouped by the subsystem or pathway that their identifiers have in BiGG, VMH, KEGG or MetaCyc, so a group may be only a fragment of its pathway.

1. sn-Glycerol-3-phosphate:NAD+ 2-oxidoreductase (1.1.1.8|1.1.1.94)
   glycerone phosphate + H+ + NADH(2-) → sn-glycerol 3-phosphate(2-) + NAD(1-)  (cytosol)
   Genes: KJX97474
   KEGG R00842

2. CTP:1.2-diacyl-sn-glycerol 3-phosphotransferase (2.7.1.174)
   1,2-diacyl-sn-glycerol + CTP(4-) → CDP(3-) + H+ + phosphatidate  (cytosol)
   Genes: KJY02533
   KEGG R09944

3. CTP:phosphatidate cytidyltransferase (2.7.7.41)
   CTP(4-) + H+ + phosphatidate → CDP-diacylglycerol(2-) + diphosphate(3-)  (cytosol)
   Genes: KJX97894
   KEGG R01799

4. CTP:phosphatidate cytidyltransferase (2.7.7.41)
   CTP(4-) + H+ + phosphatidate → CDP-diacylglycerol(2-) + diphosphate(3-)  (mitochondrion)
   Genes: KJX97894
   KEGG R01799

5. CDP-diacylglycerol:sn-glycerol-3-phosphate 3-phosphatidyltransferase (2.7.8.5)
   CDP-diacylglycerol(2-) + sn-glycerol 3-phosphate(2-) → CMP(2-) + 1-(3-sn-phosphatidyl)-sn-glycerol 3-phosphate + H+  (mitochondrion)
   Genes: KJY00613
   KEGG R01801

6. Phosphatidylglycerophosphate phosphohydrolase (3.1.3.27)
   H2O + 1-(3-sn-phosphatidyl)-sn-glycerol 3-phosphate → phosphatidylglycerol(1-) + phosphate  (mitochondrion)
   Genes: KJX95117
   KEGG R02029

7. Phsophatidyl-L-serine carboxy-lyase (4.1.1.65)
   H+ + 3-sn-phosphatidyl-L-serine(1-) → CO2 + phosphatidylethanolamine zwitterion  (cytosol)
   Genes: KJX98627
   KEGG R02055

8. S-adenosyl-L-methionine:phosphatidylethanolamine N-methyltransferase (2.1.1.17)
   S-adenosyl-L-methionine zwitterion + phosphatidylethanolamine zwitterion ⇌ S-adenosyl-L-homocysteine zwitterion + 2 H+ + phosphatidyl-N-methylethanolamine  (cytosol)
   Genes: KJX98824
   KEGG R02056

9. S-adenosyl-L-methionine:phosphatidyl-N-methylethanolamine N-methyltransferase (2.1.1.16|2.1.1.71)
   S-adenosyl-L-methionine zwitterion + phosphatidyl-N-methylethanolamine ⇌ S-adenosyl-L-homocysteine zwitterion + 2 H+ + phosphatidyl-N,N-dimethylethanolamine  (cytosol)
   Genes: KJY01995
   KEGG R03424

10. S-adenosyl-L-methionine:phosphatidyl-N-dimethylethanolamine N-methyltransferase (2.1.1.16|2.1.1.71)
   S-adenosyl-L-methionine zwitterion + phosphatidyl-N,N-dimethylethanolamine ⇌ S-adenosyl-L-homocysteine zwitterion + H+ + 1,2-diacyl-sn-glycero-3-phosphocholine  (cytosol)
   Genes: KJY01995
   KEGG R01320

11. phosphatidylcholine 2-acylhydrolase (3.1.1.4)
   H2O + 1,2-diacyl-sn-glycero-3-phosphocholine → 1-O-acyl-sn-glycero-3-phosphocholine(1+) + fatty acid  (cytosol)
   Genes: KJX98836
   KEGG R01315

12. Acyl-CoA:1-acyl-sn-glycero-3-phosphocholine O-acyltransferase (2.3.1.23)
   1-O-acyl-sn-glycero-3-phosphocholine(1+) + acyl-CoA → coenzyme A(4-) + H+ + 1,2-diacyl-sn-glycero-3-phosphocholine  (cytosol)
   Genes: KJX99558
   KEGG R01318

13. Acyl-CoA:1-acyl-sn-glycero-3-phosphoethanolamine O-acyltransferase (2.3.1.23)
   phosphatidylethanolamine zwitterion + coenzyme A(4-) → 1-acyl-sn-glycero-3-phosphoethanolamine + acyl-CoA + 2 H+  (cytosol)
   Genes: KJX99558
   KEGG R04480

14. 1-Acyl-sn-glycero-3-phosphoethanolamine aldehydohydrolase (3.1.1.5)
   1-acyl-sn-glycero-3-phosphoethanolamine + H2O → fatty acid + sn-glycero-3-phosphoethanolamine zwitterion  (cytosol)
   Genes: KJX97934
   KEGG R03416

15. sn-Glycero-3-phosphoethanolamine glycerophosphohydrolase (3.1.4.2|3.1.4.46)
   sn-glycero-3-phosphoethanolamine zwitterion + H2O → ethanolaminium(1+) + sn-glycerol 3-phosphate(2-) + H+  (cytosol)
   Genes: KJX95626
   KEGG R01470

16. ATP:ethanolamine O-phosphotransferase (2.7.1.82)
   ATP(4-) + ethanolaminium(1+) → ADP(3-) + O-phosphonatoethanaminium(1-) + H+  (cytosol)
   Genes: KJX98948
   KEGG R01468

17. CTP:ethanolamine-phosphate cytidylyltransferase (2.7.7.14)
   CTP(4-) + O-phosphonatoethanaminium(1-) + H+ → CDP-ethanolamine(1-) + diphosphate(3-)  (cytosol)
   Genes: KJX92065
   KEGG R02038

18. CDPethanolamine:1.2-diacylglycerol ethanolaminephosphotransferase (2.7.8.1)
   1,2-diacyl-sn-glycerol + CDP-ethanolamine(1-) → CMP(2-) + H+ + phosphatidylethanolamine zwitterion  (cytosol)
   Genes: KJX98247 or KJX92591
   KEGG R02057

19. 2-Acyl-sn-glycero-3-phosphoethanolamine O-acyltransferase (2.3.1.40)
   phosphatidylethanolamine zwitterion + holo-[acp] → 2-acyl-sn-glycero-3-phosphoethanolamine + acyl-carrier protein  (cytosol)
   KEGG R04864

20. L-2-Lysophosphatidylethanolamine aldehydohydrolase (3.1.1.5)
   2-acyl-sn-glycero-3-phosphoethanolamine + H2O → fatty acid + sn-glycero-3-phosphoethanolamine zwitterion  (cytosol)
   Genes: KJX97934
   KEGG R03417

21. Acyl-CoA:glycerone-phosphate O-acyltransferase (2.3.1.42)
   acyl-CoA + glycerone phosphate → 1-acylglycerone 3-phosphate + coenzyme A(4-)  (cytosol)
   Genes: KJX97319
   KEGG R01013

22. 1-acylglycerone phosphate reductase (1.1.1.101)
   1-acylglycerone 3-phosphate + NADPH(4-) → 1-acyl-sn-glycerol 3-phosphate + NADP(3-)  (cytosol)
   Genes: KJX95354
   KEGG R02756

23. phosphatidylcholine phosphatidohydrolase (3.1.4.4)
   H2O + 1,2-diacyl-sn-glycero-3-phosphocholine → choline + phosphatidate + 2 H+  (cytosol)
   Genes: KJY02500
   KEGG R01310

24. ATP:choline phosphotransferase (2.7.1.32)
   ATP(4-) + choline → ADP(3-) + choline phosphate(1-) + H+  (cytosol)
   Genes: KJX98948
   KEGG R01021

25. CTP:choline-phosphate cytidylyltransferase (2.7.7.15)
   choline phosphate(1-) + CTP(4-) + H+ → CDP-choline(1-) + diphosphate(3-)  (cytosol)
   Genes: KJX93255
   KEGG R01890

26. 1-Acyl-sn-glycero-3-phosphocholine acylhydrolase (3.1.1.5)
   1-O-acyl-sn-glycero-3-phosphocholine(1+) + H2O → fatty acid + sn-glycero-3-phosphocholine + H+  (cytosol)
   Genes: KJX97934
   KEGG R02746

27. sn-Glycero-3-phosphocholine glycerophosphohydrolase (3.1.4.2|3.1.4.46)
   sn-glycero-3-phosphocholine + H2O → choline + sn-glycerol 3-phosphate(2-) + H+  (cytosol)
   Genes: KJX95626
   KEGG R01030

Genes: KJX95354, KJX97474, KJY01995, KJX98824, KJX99558, KJX97319, KJY02533, KJX98948, KJX92065, KJX93255, KJX97894, KJX98247, KJX92591, KJY00613, KJX98836, KJX97934, KJX95117, KJX95626, KJY02500, KJX98627

Subsystem: Glycerophospholipid metabolism